Organism: Dissostichus mawsoni. Proteins placed by automatic annotation (unreviewed entries).

Sub-pathway: L-cysteine from L-homocysteine and L-serine
Step 1 of 2: cystathionine beta-synthase (EC 4.2.1.22). Genes: F7725_001975 (A0A7J5Y156)
  L-homocysteine + L-serine = L,L-cystathionine + H2O [RHEA:10112]
Step 2 of 2: cystathionine gamma-lyase (EC 4.4.1.1); homocysteine desulfhydrase (EC 4.4.1.2). Genes: F7725_027744 (A0A7J5XDS6)
  L,L-cystathionine + H2O = 2-oxobutanoate + L-cysteine + NH4(+) [RHEA:14005]
  L-homocysteine + H2O = 2-oxobutanoate + hydrogen sulfide + NH4(+) + H(+) [RHEA:14501]
  L-cysteine + H2O = hydrogen sulfide + pyruvate + NH4(+) + H(+) [RHEA:24931]
  L-homoserine = 2-oxobutanoate + NH4(+) [RHEA:24923]
  L-selenocystathionine + H2O = L-selenocysteine + 2-oxobutanoate + NH4(+) [RHEA:31151]

Pathway: L-cysteine biosynthesis (amino-acid biosynthesis) in Dissostichus mawsoni.
